# Plant reproduction > gametogenesis > male gametophyt

Organism: Arabidopsis thaliana
Source: MapMan bin assignment (MapMan store resource 532)

Plant reproduction > gametogenesis > male gametophyt > transcription factor (DUO1) (1):
DUO1

Plant reproduction > gametogenesis > male gametophyt > regulatory protein (DAZ) (2):
- DAZ1 (C2H2-like zinc finger protein)
- DAZ2 (C2H2-like zinc finger protein)

Plant reproduction > gametogenesis > male gametophyt > regulatory protein (DUO3) (1):
DUO3

Plant reproduction > gametogenesis > male gametophyt > E3 ubiquitin protein ligase (APD) (4):
APD3, APD4, APD2, APD1

Identifier: 28.2.2
Parent bin: Plant reproduction > gametogenesis
Child terms with annotated genes: Plant reproduction > gametogenesis > male gametophyt > transcription factor (DUO1) (1); Plant reproduction > gametogenesis > male gametophyt > regulatory protein (DAZ) (2); Plant reproduction > gametogenesis > male gametophyt > regulatory protein (DUO3) (1); Plant reproduction > gametogenesis > male gametophyt > E3 ubiquitin protein ligase (APD) (4)
